Pathway: Valine, leucine and isoleucine biosynthesis - Bifidobacterium longum subsp. longum KACC 91563
KEGG pathway blk00290
Organism: Bifidobacterium longum subsp. longum KACC 91563 (Prokaryotes > Bacteria > Actinomycetota > Bifidobacterium)
The steps and any description are KEGG's general ones. This genome's genes are matched to them by orthology.
Class: Metabolism > Amino acid metabolism

## Valine/isoleucine biosynthesis, pyruvate => valine / 2-oxobutanoate => isoleucine (module M00019, complete in this genome)
1. Pyruvate => (S)-2-Acetolactate. (S)-2-Acetolactate + CO2 <=> 2 Pyruvate (R00226, EC 2.2.1.6). Catalysed by acetolactate synthase I/II/III large subunit: BLNIAS_02343; acetolactate synthase I/III small subunit: BLNIAS_02345.
2. (S)-2-Acetolactate <=> 3-Hydroxy-3-methyl-2-oxobutanoic acid (R05071, EC 1.1.1.86). Catalysed by ketol-acid reductoisomerase: BLNIAS_02659, BLNIAS_02661.
3. 3-Hydroxy-3-methyl-2-oxobutanoic acid <=> (R)-2,3-Dihydroxy-3-methylbutanoate. (R)-2,3-Dihydroxy-3-methylbutanoate + NADP+ <=> 3-Hydroxy-3-methyl-2-oxobutanoic acid + NADPH + H+ (R04440, EC 1.1.1.86). Catalysed by ketol-acid reductoisomerase: BLNIAS_02659, BLNIAS_02661.
* Alternative to steps 2-3: (S)-2-Acetolactate => (R)-2,3-Dihydroxy-3-methylbutanoate. (R)-2,3-Dihydroxy-3-methylbutanoate + NADP+ <=> (S)-2-Acetolactate + NADPH + H+ (R04439, EC 1.1.1.86). Catalysed by ketol-acid reductoisomerase: BLNIAS_02659, BLNIAS_02661.
4. (R)-2,3-Dihydroxy-3-methylbutanoate => 3-Methyl-2-oxobutanoic acid. (R)-2,3-Dihydroxy-3-methylbutanoate <=> 3-Methyl-2-oxobutanoic acid + H2O (R04441, EC 4.2.1.9). Catalysed by dihydroxy-acid dehydratase: BLNIAS_00663.
5. 3-Methyl-2-oxobutanoic acid => L-Valine. L-Valine + 2-Oxoglutarate <=> 3-Methyl-2-oxobutanoic acid + L-Glutamate (R01214, EC 2.6.1.42). Catalysed by branched-chain amino acid aminotransferase: ilvE (BLNIAS_01622).
6. New starting compound: 2-Oxobutanoate => (S)-2-Aceto-2-hydroxybutanoate. Pyruvate + 2-Oxobutanoate <=> (S)-2-Aceto-2-hydroxybutanoate + CO2 (R08648, EC 2.2.1.6). Catalysed by acetolactate synthase I/II/III large subunit: BLNIAS_02343; acetolactate synthase I/III small subunit: BLNIAS_02345.
7. (S)-2-Aceto-2-hydroxybutanoate <=> (R)-3-Hydroxy-3-methyl-2-oxopentanoate (R05069, EC 1.1.1.86). Catalysed by ketol-acid reductoisomerase: BLNIAS_02659, BLNIAS_02661.
8. (R)-3-Hydroxy-3-methyl-2-oxopentanoate <=> (R)-2,3-Dihydroxy-3-methylpentanoate. (R)-2,3-Dihydroxy-3-methylpentanoate + NADP+ <=> (R)-3-Hydroxy-3-methyl-2-oxopentanoate + NADPH + H+ (R05068, EC 1.1.1.86). Catalysed by ketol-acid reductoisomerase: BLNIAS_02659, BLNIAS_02661.
9. (R)-2,3-Dihydroxy-3-methylpentanoate => (S)-3-Methyl-2-oxopentanoic acid. (R)-2,3-Dihydroxy-3-methylpentanoate <=> (S)-3-Methyl-2-oxopentanoic acid + H2O (R05070, EC 4.2.1.9). Catalysed by dihydroxy-acid dehydratase: BLNIAS_00663.
10. (S)-3-Methyl-2-oxopentanoic acid => L-Isoleucine. L-Isoleucine + 2-Oxoglutarate <=> (S)-3-Methyl-2-oxopentanoic acid + L-Glutamate (R02199, EC 2.6.1.42). Catalysed by branched-chain amino acid aminotransferase: ilvE.

## Leucine biosynthesis, 2-oxoisovalerate => 2-oxoisocaproate (module M00432, complete in this genome)
1. 3-Methyl-2-oxobutanoic acid + Acetyl-CoA => alpha-Isopropylmalate. alpha-Isopropylmalate + CoA <=> Acetyl-CoA + 3-Methyl-2-oxobutanoic acid + H2O (R01213, EC 2.3.3.13). Catalysed by 2-isopropylmalate synthase: BLNIAS_02599.
2. alpha-Isopropylmalate <=> (2R,3S)-3-Isopropylmalate. alpha-Isopropylmalate <=> 2-Isopropylmaleate + H2O (R03968, EC 4.2.1.33). Catalysed by 3-isopropylmalate/(R)-2-methylmalate dehydratase large subunit: BLNIAS_00138; 3-isopropylmalate/(R)-2-methylmalate dehydratase small subunit: BLNIAS_00140. Then: (2R,3S)-3-Isopropylmalate <=> 2-Isopropylmaleate + H2O (R04001, EC 4.2.1.33). Catalysed by 3-isopropylmalate/(R)-2-methylmalate dehydratase large subunit: BLNIAS_00138; 3-isopropylmalate/(R)-2-methylmalate dehydratase small subunit: BLNIAS_00140.
3. (2R,3S)-3-Isopropylmalate => 4-Methyl-2-oxopentanoate. (2R,3S)-3-Isopropylmalate + NAD+ <=> (2S)-2-Isopropyl-3-oxosuccinate + NADH + H+ (R04426, EC 1.1.1.85). Catalysed by 3-isopropylmalate dehydrogenase: BLNIAS_02213. Then: 4-Methyl-2-oxopentanoate + CO2 <=> (2S)-2-Isopropyl-3-oxosuccinate (R01652). Non-enzymatic.

## Isoleucine biosynthesis, pyruvate => 2-oxobutanoate (module M00535, partly present)
1. Pyruvate => (R)-2-Methylmalate. Reaction R07399. No gene is listed for this step.
2. (R)-2-Methylmalate => 2-Methylmaleate. (R)-2-Methylmalate <=> 2-Methylmaleate + H2O (R03896, EC 4.2.1.35). Catalysed by 3-isopropylmalate/(R)-2-methylmalate dehydratase large subunit: BLNIAS_00138; 3-isopropylmalate/(R)-2-methylmalate dehydratase small subunit: BLNIAS_00140.
3. 2-Methylmaleate => D-erythro-3-Methylmalate. 2-Methylmaleate + H2O <=> D-erythro-3-Methylmalate (R03898, EC 4.2.1.35). Catalysed by 3-isopropylmalate/(R)-2-methylmalate dehydratase large subunit: BLNIAS_00138; 3-isopropylmalate/(R)-2-methylmalate dehydratase small subunit: BLNIAS_00140.
4. D-erythro-3-Methylmalate => 2-Oxobutanoate. 2-Oxobutanoate + CO2 + NADH + H+ <=> D-erythro-3-Methylmalate + NAD+ (R00994, EC 1.1.1.85). Catalysed by 3-isopropylmalate dehydrogenase: BLNIAS_02213.

## Further reactions
* L-Threonine => 2-Oxobutanoate. L-Threonine <=> 2-Oxobutanoate + Ammonia (R00996, EC 4.3.1.19). Catalysed by threonine dehydratase: BLNIAS_02949.
* 3-Methyl-2-oxobutanoic acid <=> L-Valine. L-Valine + Pyruvate <=> 3-Methyl-2-oxobutanoic acid + L-Alanine (R01215, EC 2.6.1.66). Catalysed by alanine-synthesizing transaminase: BLNIAS_01357.
* L-Leucine <=> 4-Methyl-2-oxopentanoate. L-Leucine + 2-Oxoglutarate <=> 4-Methyl-2-oxopentanoate + L-Glutamate (R01090, EC 2.6.1.42). Catalysed by branched-chain amino acid aminotransferase: ilvE.

## Modules complete in this genome
* Valine/isoleucine biosynthesis, pyruvate => valine / 2-oxobutanoate => isoleucine (M00019)
* Isoleucine biosynthesis, threonine => 2-oxobutanoate => isoleucine (M00570)
* Leucine biosynthesis, 2-oxoisovalerate => 2-oxoisocaproate (M00432)
